A pathway in Canis familiaris.

Interactions:
- [beta oxidation] -> Acetyl-CoA
- Acetyl-CoA => HMG-CoA (catalysed by HMGCS1; Rhea 10188; PMID 24315375)
- HMG-CoA => Mevalonic acid (catalysed by HMGCR; Rhea 14833; PMID 15152097)
- Mevalonic acid => (R)-Mevalonic acid 5-phosphate (catalysed by MVK; linked disease: MEVA; Rhea 17065; PMID 9325256)
- (R)-Mevalonic acid 5-phosphate => (r)-mevalonic acid-5-pyrophosphate (catalysed by PMVK; linked disease: POROK1; Rhea 16341; PMID 8663599, 17902708, 16519518, 9392419)
- (r)-mevalonic acid-5-pyrophosphate => isopentenyl pyrophosphate (catalysed by MVD; linked disease: POROK7; Rhea 23732; PMID 8626466)
- isopentenyl pyrophosphate <=> Dimethylallyl pyrophosphate (catalysed by IDI1; Rhea 23284; PMID 9418296)
- Dimethylallyl pyrophosphate + isopentenyl pyrophosphate => Geranyl-PP (catalysed by FDPS; linked disease: POROK9; Rhea 22408; PMID 16698791)
- Geranyl-PP + isopentenyl pyrophosphate => Farnesyl pyrophosphate (catalysed by FDPS; linked disease: POROK9; Rhea 23300; PMID 18725204)
- Farnesyl pyrophosphate => squalene (catalysed by FDFT1; linked disease: SQSD; Rhea 32295; PMID 10896663, 12137537, 11111077)
- squalene => (S)-2,3-epoxysqualene (catalysed by SQLE; Rhea 25282; PMID 15761033, 10666321, 15013417)
- (S)-2,3-epoxysqualene => lanosterol (catalysed by LSS; linked disease: CTRCT44, APMR4, HYPT14; Rhea 14621; PMID 5257956)
- lanosterol => Lathosterol + CK (catalysed by CYP51A1, HSD3B2, EBP; linked disease: ABS, CYP51 deficiency, CHILD, CDPX2; dashed line; Rhea 14621; PMID 5257956)
- lanosterol => Zymosterol (catalysed by LBR, MSMO1; linked disease: MSMO1, HEM; dashed line)
- Lathosterol => 7-Dehydrocholesterol (catalysed by SC5D; linked disease: lathosterolosis; Rhea 23984; PMID 14189869)
- 7-Dehydrocholesterol => cholesterol (catalysed by DHCR7; linked disease: SLOS; Rhea 23984; PMID 10329655)
- Zymosterol => Desmosterol
- Desmosterol => cholesterol (catalysed by DHCR24; linked disease: desmosterolosis; Rhea 36391; PMID 12162789, 11519011, 22178193)
- [Cholesterol biosynthesis pathway] -> lanosterol

Genes and proteins (18): SQLE, DHCR7, MSMO1, LBR, FDFT1, EBP, HMGCS1, MVD, PMVK, DHCR24, FDPS, IDI1, SC5D, HSD3B2, CYP51A1, HMGCR, LSS, MVK

Metabolites: (r)-mevalonic acid-5-pyrophosphate, Dimethylallyl pyrophosphate, Farnesyl pyrophosphate, squalene, Desmosterol, Lathosterol, (S)-2,3-epoxysqualene, Mevalonic acid, Zymosterol, lanosterol, 7-Dehydrocholesterol, (R)-Mevalonic acid 5-phosphate, isopentenyl pyrophosphate, cholesterol, Geranyl-PP, Acetyl-CoA, HMG-CoA

Pathway name: Cholesterol synthesis disorders
Canis familiaris pathway, WikiPathways WP5193
This pathway was inferred from Homo sapiens pathway WP5193.gpml (WP5193_r141102) with a 94.0% conversion rate.
Classified as: porokeratosis; CHILD syndrome; Smith-Lemli-Opitz syndrome; cataract 44; disease; mevalonic aciduria; alopecia-mental retardation syndrome 4; Greenberg dysplasia; hypotrichosis 14; altered cholesterol biosynthetic pathway; desmosterolosis pathway; X-linked chondrodysplasia punctata 2; cholesterol transport pathway; cholesterol metabolic pathway; cholesterol biosynthetic pathway; Antley-Bixler syndrome

Cholesterol is synthesized via a cascade of enzymatic reactions known as the mevalonate pathway. This series of reactions is primarily regulated by a rate-limiting step involving the conversion of hydroxyl-methyl glutaryl-coenzyme A (HMG-CoA) into mevalonate. In this pathway multiple diseases and disorders involving the cholesterol synthesis are included and its role depicted in the pathway.

Linked pathways: Cholesterol biosynthesis pathway; beta oxidation
Diagram labels: Legend; Disease; Metabolite; GeneProduct; Disease association
References:
- Ramos-Valdivia AC et al. (1997) Isopentenyl diphosphate isomerase: a core enzyme in isoprenoid biosynthesis. A review of its biochemistry and function. Nat Prod Rep. PMID 9418296
- Ambo T et al. (2008) Cloning and functional analysis of novel short-chain cis-prenyltransferases. Biochem Biophys Res Commun. PMID 18725204
- Yamamoto S et al. . PMID 5257956
- Zerenturk EJ et al. (2012) The endogenous regulator 24(S),25-epoxycholesterol inhibits cholesterol synthesis at DHCR24 (Seladin-1). Biochim Biophys Acta. PMID 22178193
- Pandit J et al. (2000) Crystal structure of human squalene synthase. A key enzyme in cholesterol biosynthesis. J Biol Chem. PMID 10896663
- Hinson DD et al. (1997) Post-translational regulation of mevalonate kinase by intermediates of the cholesterol and nonsterol isoprene biosynthetic pathways. J Lipid Res. PMID 9392419
- Herdendorf TJ et al. (2006) Phosphomevalonate kinase: functional investigation of the recombinant human enzyme. Biochemistry. PMID 16519518
- Rardin MJ et al. (2013) SIRT5 regulates the mitochondrial lysine succinylome and metabolic networks. Cell Metab. PMID 24315375
- Potter D et al. (1997) Identification of catalytic residues in human mevalonate kinase. J Biol Chem. PMID 9325256
- Blagg BS et al. (2002) Recombinant squalene synthase. A mechanism for the rearrangement of presqualene diphosphate to squalene. J Am Chem Soc. PMID 12137537
- Hedl M et al. (2004) Inhibition of the class II HMG-CoA reductase of Pseudomonas mevalonii. Protein Sci. PMID 15152097
- Fernández C et al. (2002) Inhibition of cholesterol biosynthesis by Delta22-unsaturated phytosterols via competitive inhibition of sterol Delta24-reductase in mammalian cells. Biochem J. PMID 12162789
- Tansey TR et al. (2000) Structure and regulation of mammalian squalene synthase. Biochim Biophys Acta. PMID 11111077
- DEMPSEY ME et al. (1964) THE INTERMEDIARY ROLE OF DELTA-5,7-CHOLESTADIEN-3-BETA-OL IN CHOLESTEROL BIOSYNTHESIS. J Biol Chem. PMID 14189869
- Kuzuguchi T et al. (1999) Human geranylgeranyl diphosphate synthase. cDNA cloning and expression. J Biol Chem. PMID 10026212
- Chambliss KL et al. (1996) Molecular cloning of human phosphomevalonate kinase and identification of a consensus peroxisomal targeting sequence. J Biol Chem. PMID 8663599
- Waterham HR et al. (2001) Mutations in the 3beta-hydroxysterol Delta24-reductase gene cause desmosterolosis, an autosomal recessive disorder of cholesterol biosynthesis. Am J Hum Genet. PMID 11519011
- Laden BP et al. (2000) Cloning, heterologous expression, and enzymological characterization of human squalene monooxygenase. Arch Biochem Biophys. PMID 10666321
- Toth MJ et al. (1996) Molecular cloning and expression of the cDNAs encoding human and yeast mevalonate pyrophosphate decarboxylase. J Biol Chem. PMID 8626466
- Bae SH et al. (1999) Cholesterol biosynthesis from lanosterol. Molecular cloning, tissue distribution, expression, chromosomal localization, and regulation of rat 7-dehydrocholesterol reductase, a Smith-Lemli-Opitz syndrome-related protein. J Biol Chem. PMID 10329655
- Herdendorf TJ et al. (2007) Functional evaluation of conserved basic residues in human phosphomevalonate kinase. Biochemistry. PMID 17902708
- Kavanagh KL et al. (2006) The crystal structure of human geranylgeranyl pyrophosphate synthase reveals a novel hexameric arrangement and inhibitory product binding. J Biol Chem. PMID 16698791
- Sillero MA et al. (2009) Synthesis of ATP derivatives of compounds of the mevalonate pathway (isopentenyl di- and triphosphate; geranyl di- and triphosphate, farnesyl di- and triphosphate, and dimethylallyl diphosphate) catalyzed by T4 RNA ligase, T4 DNA ligase and other ligases Potential relationship with the effect of bisphosphonates on osteoclasts. Biochem Pharmacol. PMID 19414000
- Liu Y et al. (2005) Cytochrome P450 17alpha hydroxylase/17,20 lyase (CYP17) function in cholesterol biosynthesis: identification of squalene monooxygenase (epoxidase) activity associated with CYP17 in Leydig cells. Mol Endocrinol. PMID 15761033
- Lee HK et al. (2004) Photoaffinity labeling identifies the substrate-binding site of mammalian squalene epoxidase. Biochem Biophys Res Commun. PMID 15013417